Drug metabolism - other enzymes - Acromyrmex echinatior (Panamanian leafcutter ant)
KEGG pathway aec00983
Organism: Acromyrmex echinatior (Panamanian leafcutter ant) (Eukaryotes > Animals > Insects > Hymenoptera)
Projected from a reference pathway through KEGG orthologs, so not all of it need apply to this organism.
Class: Metabolism > Xenobiotics biodegradation and metabolism

## Reactions
  5'-Deoxy-5-fluorocytidine => Doxifluridine (JP19/INN). 5'-Deoxy-5-fluorocytidine + H2O <=> 5'-Deoxy-5-fluorouridine + Ammonia (R08221, EC 3.5.4.5). Catalysed by cytidine deaminase: 105152847.
  Fluorouracil (JP19/USP/INN) => 5,6-Dihydro-5-fluorouracil. 5-FU + NADPH + H+ <=> 5,6-Dihydro-5-fluorouracil + NADP+ (R08226, EC 1.3.1.2). Catalysed by dihydropyrimidine dehydrogenase (NADP+): su(r) (105155075).
  5,6-Dihydro-5-fluorouracil => alpha-Fluoro-beta-ureidopropionic acid. 5,6-Dihydro-5-fluorouracil + H2O <=> alpha-Fluoro-beta-ureidopropionic acid (R08227, EC 3.5.2.2). Catalysed by dihydropyrimidinase: CRMP (105145220).
  alpha-Fluoro-beta-ureidopropionic acid => alpha-Fluoro-beta-alanine. alpha-Fluoro-beta-ureidopropionic acid + H2O <=> alpha-Fluoro-beta-alanine + CO2 + Ammonia (R08228, EC 3.5.1.6). Catalysed by beta-ureidopropionase: pyd3 (105143602).
  Fluorouracil (JP19/USP/INN) <=> 5-Fluorouridine. 5-FU + alpha-D-Ribose 1-phosphate <=> 5-Fluorouridine + Orthophosphate (R08229, EC 2.4.2.3). Catalysed by uridine phosphorylase: 105153700.
  5-Fluorouridine => 5-Fluorouridine monophosphate. 5-Fluorouridine + ATP <=> 5-Fluorouridine monophosphate + ADP (R08232, EC 2.7.1.48). Catalysed by uridine kinase: Uck (105149636), 105154178.
  5-Fluorouridine monophosphate => 5-Fluorouridine diphosphate. ATP + 5-Fluorouridine monophosphate <=> ADP + 5-Fluorouridine diphosphate (R11891, EC 2.7.4.14). Catalysed by UMP-CMP kinase: Dak1 (105147315).
  5-Fluorouridine diphosphate => 5-Fluorodeoxyuridine diphosphate. 5-Fluorodeoxyuridine diphosphate + Thioredoxin disulfide + H2O <=> 5-Fluorouridine diphosphate + Thioredoxin (R11893, EC 1.17.4.1). Catalysed by ribonucleoside-diphosphate reductase subunit M1: 105147572, 105148645; ribonucleoside-diphosphate reductase subunit M2: 105145035.
  5-Fluorodeoxyuridine diphosphate => 5-Fluorodeoxyuridine triphosphate. ATP + 5-Fluorodeoxyuridine diphosphate <=> ADP + 5-Fluorodeoxyuridine triphosphate (R11895, EC 2.7.4.6). Catalysed by nucleoside-diphosphate kinase: awd (105144722), 105147240, nmdyn-D7 (105153436).
  5-Fluorodeoxyuridine monophosphate => 5-Fluorodeoxyuridine diphosphate. ATP + 5-Fluorodeoxyuridine monophosphate <=> ADP + 5-Fluorodeoxyuridine diphosphate (R11892, EC 2.7.4.14). Catalysed by UMP-CMP kinase: Dak1.
  5-Fluorouridine diphosphate => 5-Fluorouridine triphosphate. ATP + 5-Fluorouridine diphosphate <=> ADP + 5-Fluorouridine triphosphate (R11894, EC 2.7.4.6). Catalysed by nucleoside-diphosphate kinase: awd, 105147240, nmdyn-D7.
  Fluorouracil (JP19/USP/INN) => 5-Fluorouridine monophosphate. 5-FU + 5-Phospho-alpha-D-ribose 1-diphosphate <=> 5-Fluorouridine monophosphate + Diphosphate (R08231, EC 2.4.2.10). Catalysed by uridine monophosphate synthetase: r-l (105151220).
  Mercaptopurine (INN) => 6-Thiourate. 6-Mercaptopurine + 2 H2O + 2 Oxygen <=> 6-Thiourate + 2 Hydrogen peroxide (R08235, EC 1.17.3.2). Catalysed by xanthine dehydrogenase/oxidase: ry (105147363), 105150087, 105150088, 105150095.
  6-Thioinosine-5'-monophosphate => 6-Thioxanthine 5'-monophosphate. 6-Thioinosine-5'-monophosphate + NAD+ + H2O <=> 6-Thioxanthine 5'-monophosphate + NADH + H+ (R08240, EC 1.1.1.205). Catalysed by IMP dehydrogenase: ras (105144093).
  6-Thioxanthine 5'-monophosphate => 6-Thioguanosine monophosphate. 6-Thioxanthine 5'-monophosphate + ATP + L-Glutamine + H2O <=> 6-Thioguanosine monophosphate + AMP + Diphosphate + L-Glutamate (R08244, EC 6.3.5.2). Catalysed by GMP synthase (glutamine-hydrolysing): bur (105145780).
  6-Mercaptopurine ribonucleoside triphosphate => 6-Thioinosine-5'-monophosphate. 6-Mercaptopurine ribonucleoside triphosphate + H2O <=> 6-Thioinosine-5'-monophosphate + Diphosphate (R08243, EC 3.6.1.66). Catalysed by XTP/dITP diphosphohydrolase: 105146993.
  Hepatotoxins => R-S-Glutathione. Hepatotoxins + Glutathione <=> R-S-Glutathione (R11905, EC 2.5.1.18). Catalysed by glutathione S-transferase: 105144150, 105153503, 105153504, gfzf (105154661), 105153449, 105153450, 105151056, 105150678, 105147707.
  SN-38 => SN38 glucuronide. SN-38 + UDP-glucuronate <=> SN38 glucuronide + UDP (R08259, EC 2.4.1.17). Catalysed by glucuronosyltransferase: 105144479, 105145964, 105145942, 105147523, 105149876, 105149038, 105149053, Ugt50B3 (105150958), 105150925, 105151544.
  SN38 glucuronide => SN-38. SN38 glucuronide + H2O <=> SN-38 + D-Glucuronate (R08260, EC 3.2.1.31). Catalysed by beta-glucuronidase: 105144302.
